A KEGG organism pathway
Organism: Agathobaculum sp. NTUH-O15-33 (Prokaryotes > Bacteria > Clostridia > Agathobaculum)
Derived from the reference map by orthology, which does not show that the pathway is active here.

Reaction sequence 1 (genes listed for only part of it):
1. Triacylglycerol => 1,2-Diacyl-sn-glycerol. Triacylglycerol + H2O <=> 1,2-Diacyl-sn-glycerol + Fatty acid (R02250, EC 3.1.1.3). Catalysed by triacylglycerol lipase: RWV98_00950, RWV98_01870.
2. 1,2-Diacyl-sn-glycerol => 1-Acylglycerol. 1,2-Diacyl-sn-glycerol + H2O <=> 1-Acylglycerol + Fatty acid (R02687, EC 3.1.1.3). Catalysed by triacylglycerol lipase: RWV98_00950, RWV98_01870.
3. 1-Acylglycerol => Glycerol. Reaction R01351. No gene is listed for this step.

Further reactions:
* Glycerol => sn-Glycerol 3-phosphate. ATP + Glycerol <=> ADP + sn-Glycerol 3-phosphate (R00847, EC 2.7.1.30). Catalysed by glycerol kinase: glpK (RWV98_09445).
* Acyl phosphate + sn-Glycerol 3-phosphate => 1-Acyl-sn-glycerol 3-phosphate. Acyl phosphate + sn-Glycerol 3-phosphate <=> 1-Acyl-sn-glycerol 3-phosphate + Orthophosphate (R12241, EC 2.3.1.275). Catalysed by acyl phosphate:glycerol-3-phosphate acyltransferase: plsY (RWV98_10765).
* 1,2-Diacyl-sn-glycerol => Phosphatidate. ATP + 1,2-Diacyl-sn-glycerol <=> ADP + Phosphatidate (R02240, EC 2.7.1.107). Catalysed by diacylglycerol kinase (ATP): RWV98_14315; diacylglycerol kinase (ATP): RWV98_09690.
* 1,2-Diacyl-sn-glycerol => 3-D-Glucosyl-1,2-diacylglycerol. UDP-glucose + 1,2-Diacyl-sn-glycerol <=> UDP + 3-D-Glucosyl-1,2-diacylglycerol (R02689, EC 2.4.1.315). Catalysed by processive 1,2-diacylglycerol beta-glucosyltransferase: RWV98_13795.
* 3-D-Glucosyl-1,2-diacylglycerol => Diglucosyldiacylglycerol. 3-D-Glucosyl-1,2-diacylglycerol + UDP-glucose <=> Diglucosyldiacylglycerol + UDP (R04377, EC 2.4.1.315). Catalysed by processive 1,2-diacylglycerol beta-glucosyltransferase: RWV98_13795.
* Glycerol <=> Glycerone. Glycerol + NAD+ <=> Glycerone + NADH + H+ (R01034, EC 1.1.1.6). Catalysed by glycerol dehydrogenase: RWV98_11420.
* D-Glyceraldehyde <=> D-Glycerate. D-Glyceraldehyde + NAD+ + H2O <=> D-Glycerate + NADH + H+ (R01752, EC 1.2.1.3). Catalysed by aldehyde dehydrogenase (NAD+): RWV98_04200.
* D-Glycerate => 2-Phospho-D-glycerate. D-Glycerate + ATP <=> 2-Phospho-D-glycerate + ADP (R08572, EC 2.7.1.165). Catalysed by glycerate 2-kinase: RWV98_12540.
* Acyl-[acyl-carrier protein] => Acyl phosphate. Acyl-[acyl-carrier protein] + Orthophosphate <=> Acyl phosphate + Acyl-carrier protein (R12240, EC 2.3.1.274). Catalysed by phosphate acyltransferase: plsX (RWV98_11545).

The pathway described above: Glycerolipid metabolism - Agathobaculum sp. NTUH-O15-33
KEGG pathway agat00561
Class: Metabolism > Lipid metabolism
